GDP-alpha-D-mannose biosynthesis in Oppiella nova

Class: Nucleotide-sugar biosynthesis. Proteins placed by automatic annotation (unreviewed entries).

Sub-pathway: alpha-D-mannose 1-phosphate from D-fructose 6-phosphate
Step 1 of 2: mannose-6-phosphate isomerase (EC 5.3.1.8). Genes: ONB1V03_LOCUS8904 (A0A7R9M399)
  D-mannose 6-phosphate = D-fructose 6-phosphate [RHEA:12356]
Step 2 of 2: phosphomannomutase (EC 5.4.2.8). Genes: ONB1V03_LOCUS12933 (A0A7R9MA32), ONB1V03_LOCUS14044 (A0A7R9MCT3)
  alpha-D-mannose 1-phosphate = D-mannose 6-phosphate [RHEA:11140]

Not placed at a step:
Other members. Genes: ONB1V03_LOCUS1679 (A0A7R9LC33)
